MapMan bin: Amino acid metabolism > biosynthesis > aspartate family > aspartate-derived amino acids > isoleucine > acetolactate synthase complex > regulatory subunit
Species: Daucus carota
Database: MapMan bin assignment (PLAZA 5.0)
Identifier: 4.1.2.2.8.3.2
Parent bin: Amino acid metabolism > biosynthesis > aspartate family > aspartate-derived amino acids > isoleucine > acetolactate synthase complex

Genes assigned to this bin (2):
- DCAR_005503
- DCAR_019035
